Biotin biosynthesis in Pseudidiomarina halophila

Class: Cofactor biosynthesis. Proteins placed by automatic annotation (unreviewed entries).

Sub-pathway: 7,8-diaminononanoate from 8-amino-7-oxononanoate (SAM route)
Step 1 of 1: adenosylmethionine--8-amino-7-oxononanoate transaminase (EC 2.6.1.62). Genes: bioA (CWI69_03100, A0A432Y0E7)
  (8S)-8-amino-7-oxononanoate + S-adenosyl-L-methionine = S-adenosyl-4-methylsulfanyl-2-oxobutanoate + (7R,8S)-7,8-diammoniononanoate [RHEA:16861]

Sub-pathway: biotin from 7,8-diaminononanoate
Step 1 of 2: dethiobiotin synthase (EC 6.3.3.3). Genes: bioD (CWI69_03120, A0A432Y0F4)
  (7R,8S)-7,8-diammoniononanoate + CO2 + ATP = (4R,5S)-dethiobiotin + ADP + phosphate + 3 H(+) [RHEA:15805]
Step 2 of 2: biotin synthase (EC 2.8.1.6). Genes: bioB (CWI69_03105, A0A432Y0F3)
  (4R,5S)-dethiobiotin + (sulfur carrier)-SH + 2 reduced [2Fe-2S]-[ferredoxin] + 2 S-adenosyl-L-methionine = (sulfur carrier)-H + biotin + 2 5'-deoxyadenosine + 2 L-methionine + 2 oxidized [2Fe-2S]-[ferredoxin] [RHEA:22060]

Not placed at a step:
Member: pimeloyl-[acyl-carrier protein] methyl ester esterase (EC 3.1.1.85). Genes: bioH (CWI69_07530, A0A432XVZ5)
  6-carboxyhexanoyl-[ACP] methyl ester + H2O = 6-carboxyhexanoyl-[ACP] + methanol + H(+) [RHEA:42700]
